Phytic acid biosynthesis

Organism: Pisum sativum
Source: Plant Reactome R-PSA-9640027; GO: myo-inositol hexakisphosphate biosynthetic process (GO:0010264)

Inferred computationally, by protein orthology, from the curated rice pathway; names of forms and residue numbers follow that pathway's proteins.

Part of: Secondary metabolism
Sub-pathways:
- Phytic acid biosynthesis (lipid-independent)

Members (sub-pathways included) (9): Psat0s3469g0080, Psat1g175160, Psat4g058160, Psat4g121640, Psat4g228800, Psat5g089120, Psat5g241840, Psat6g210960, Psat7g052840